Methylglyoxal degradation in Marinihelvus fidelis

Class: Secondary metabolite metabolism. Proteins placed by automatic annotation (unreviewed entries).

Sub-pathway: (R)-lactate from methylglyoxal
Step 2 of 2: hydroxyacylglutathione hydrolase (EC 3.1.2.6). Genes: gloB (F3N42_01830, A0A5N0TDP2)
  an S-(2-hydroxyacyl)glutathione + H2O = a 2-hydroxy carboxylate + glutathione + H(+) [RHEA:21864]
